A KEGG organism pathway
Organism: Propionimicrobium sp. PCR01-08-3 (Prokaryotes > Bacteria > Actinomycetota > Propionimicrobium)
Genes are placed on KEGG's reference pathway by orthology. The organism may not use every step.

Reaction sequence 1:
1) Propanoyl-CoA => (S)-Methylmalonyl-CoA. ATP + Propanoyl-CoA + HCO3- <=> ADP + Orthophosphate + (S)-Methylmalonyl-CoA (R01859, EC 6.4.1.3). Catalysed by acetyl-CoA/propionyl-CoA/long-chain acyl-CoA carboxylase, biotin carboxylase, biotin carboxyl carrier protein: QQ658_02775; propionyl-CoA/long-chain acyl-CoA carboxylase carboxyl transferase subunit: QQ658_02800.
2) (S)-Methylmalonyl-CoA <=> (R)-Methylmalonyl-CoA. (R)-Methylmalonyl-CoA <=> (S)-Methylmalonyl-CoA (R02765, EC 5.1.99.1). Catalysed by methylmalonyl-CoA/ethylmalonyl-CoA epimerase: mce (QQ658_05660).
3) (R)-Methylmalonyl-CoA <=> Succinyl-CoA (R00833, EC 5.4.99.2). Catalysed by methylmalonyl-CoA mutase: scpA (QQ658_09855), mutA (QQ658_09860).

Further reactions:
L-Leucine <=> 4-Methyl-2-oxopentanoate. L-Leucine + 2-Oxoglutarate <=> 4-Methyl-2-oxopentanoate + L-Glutamate (R01090, EC 2.6.1.42). Catalysed by branched-chain amino acid aminotransferase: QQ658_04525, QQ658_13440.
4-Methyl-2-oxopentanoate + Thiamin diphosphate => 3-Methyl-1-hydroxybutyl-ThPP. 4-Methyl-2-oxopentanoate + Thiamin diphosphate <=> 3-Methyl-1-hydroxybutyl-ThPP + CO2 (R07601, EC 1.2.4.4). Catalysed by 2-oxoisovalerate dehydrogenase E1 component subunit alpha: QQ658_14505; 2-oxoisovalerate dehydrogenase E1 component subunit beta: QQ658_14510; 2-oxoisovalerate dehydrogenase E1 component: QQ658_07605.
3-Methyl-1-hydroxybutyl-ThPP + Enzyme N6-(lipoyl)lysine <=> [Dihydrolipoyllysine-residue (2-methylpropanoyl)transferase] S-(3-methylbutanoyl)dihydrolipoyllysine + Thiamin diphosphate (R07602, EC 1.2.4.4). Catalysed by 2-oxoisovalerate dehydrogenase E1 component subunit alpha: QQ658_14505; 2-oxoisovalerate dehydrogenase E1 component subunit beta: QQ658_14510; 2-oxoisovalerate dehydrogenase E1 component: QQ658_07605.
[Dihydrolipoyllysine-residue (2-methylpropanoyl)transferase] S-(3-methylbutanoyl)dihydrolipoyllysine => 3-Methylbutanoyl-CoA + Enzyme N6-(dihydrolipoyl)lysine. 3-Methylbutanoyl-CoA + Enzyme N6-(dihydrolipoyl)lysine <=> CoA + [Dihydrolipoyllysine-residue (2-methylpropanoyl)transferase] S-(3-methylbutanoyl)dihydrolipoyllysine (R04097, EC 2.3.1.168). Catalysed by 2-oxoisovalerate dehydrogenase E2 component (dihydrolipoyl transacylase): QQ658_14520.
Enzyme N6-(dihydrolipoyl)lysine => Enzyme N6-(lipoyl)lysine. Enzyme N6-(dihydrolipoyl)lysine + NAD+ <=> Enzyme N6-(lipoyl)lysine + NADH + H+ (R07618, EC 1.8.1.4). Catalysed by dihydrolipoyl dehydrogenase: lpdA (QQ658_07275), QQ658_12485.
3-Methyl-2-oxobutanoic acid + Thiamin diphosphate => 2-Methyl-1-hydroxypropyl-ThPP. 3-Methyl-2-oxobutanoic acid + Thiamin diphosphate <=> 2-Methyl-1-hydroxypropyl-ThPP + CO2 (R07599, EC 1.2.4.4). Catalysed by 2-oxoisovalerate dehydrogenase E1 component subunit alpha: QQ658_14505; 2-oxoisovalerate dehydrogenase E1 component subunit beta: QQ658_14510; 2-oxoisovalerate dehydrogenase E1 component: QQ658_07605.
2-Methyl-1-hydroxypropyl-ThPP + Enzyme N6-(lipoyl)lysine <=> [Dihydrolipoyllysine-residue (2-methylpropanoyl)transferase] S-(2-methylpropanoyl)dihydrolipoyllysine + Thiamin diphosphate (R07600, EC 1.2.4.4). Catalysed by 2-oxoisovalerate dehydrogenase E1 component subunit alpha: QQ658_14505; 2-oxoisovalerate dehydrogenase E1 component subunit beta: QQ658_14510; 2-oxoisovalerate dehydrogenase E1 component: QQ658_07605.
(S)-3-Methyl-2-oxopentanoic acid + Thiamin diphosphate => 2-Methyl-1-hydroxybutyl-ThPP. (S)-3-Methyl-2-oxopentanoic acid + Thiamin diphosphate <=> 2-Methyl-1-hydroxybutyl-ThPP + CO2 (R07603, EC 1.2.4.4). Catalysed by 2-oxoisovalerate dehydrogenase E1 component subunit alpha: QQ658_14505; 2-oxoisovalerate dehydrogenase E1 component subunit beta: QQ658_14510; 2-oxoisovalerate dehydrogenase E1 component: QQ658_07605.
Enzyme N6-(lipoyl)lysine + 2-Methyl-1-hydroxybutyl-ThPP => [Dihydrolipoyllysine-residue (2-methylpropanoyl)transferase] S-(2-methylbutanoyl)dihydrolipoyllysine + Thiamin diphosphate. 2-Methyl-1-hydroxybutyl-ThPP + Enzyme N6-(lipoyl)lysine <=> [Dihydrolipoyllysine-residue (2-methylpropanoyl)transferase] S-(2-methylbutanoyl)dihydrolipoyllysine + Thiamin diphosphate (R07604, EC 1.2.4.4). Catalysed by 2-oxoisovalerate dehydrogenase E1 component subunit alpha: QQ658_14505; 2-oxoisovalerate dehydrogenase E1 component subunit beta: QQ658_14510; 2-oxoisovalerate dehydrogenase E1 component: QQ658_07605.
[Dihydrolipoyllysine-residue (2-methylpropanoyl)transferase] S-(2-methylbutanoyl)dihydrolipoyllysine => (S)-2-Methylbutanoyl-CoA + Enzyme N6-(dihydrolipoyl)lysine. (S)-2-Methylbutanoyl-CoA + Enzyme N6-(dihydrolipoyl)lysine <=> CoA + [Dihydrolipoyllysine-residue (2-methylpropanoyl)transferase] S-(2-methylbutanoyl)dihydrolipoyllysine (R03174, EC 2.3.1.168). Catalysed by 2-oxoisovalerate dehydrogenase E2 component (dihydrolipoyl transacylase): QQ658_14520.
(S)-2-Methylbutanoyl-CoA => 2-Methylbut-2-enoyl-CoA. (S)-2-Methylbutanoyl-CoA + Acceptor <=> 2-Methylbut-2-enoyl-CoA + Reduced acceptor (R03172, EC 1.3.8.1). Catalysed by butyryl-CoA dehydrogenase: QQ658_08410.
Acetyl-CoA <=> Acetoacetyl-CoA. 2 Acetyl-CoA <=> CoA + Acetoacetyl-CoA (R00238, EC 2.3.1.9). Catalysed by acetyl-CoA C-acetyltransferase: QQ658_11930.
[Dihydrolipoyllysine-residue (2-methylpropanoyl)transferase] S-(2-methylpropanoyl)dihydrolipoyllysine => 2-Methylpropanoyl-CoA + Enzyme N6-(dihydrolipoyl)lysine. 2-Methylpropanoyl-CoA + Enzyme N6-(dihydrolipoyl)lysine <=> CoA + [Dihydrolipoyllysine-residue (2-methylpropanoyl)transferase] S-(2-methylpropanoyl)dihydrolipoyllysine (R02662, EC 2.3.1.168). Catalysed by 2-oxoisovalerate dehydrogenase E2 component (dihydrolipoyl transacylase): QQ658_14520.
2-Methylpropanoyl-CoA => 2-Methylprop-2-enoyl-CoA. 2-Methylpropanoyl-CoA + Acceptor <=> 2-Methylprop-2-enoyl-CoA + Reduced acceptor (R02661, EC 1.3.8.1). Catalysed by butyryl-CoA dehydrogenase: QQ658_08410.
(S)-3-Hydroxyisobutyrate <=> (S)-Methylmalonate semialdehyde. (S)-3-Hydroxyisobutyrate + NAD+ <=> (S)-Methylmalonate semialdehyde + NADH + H+ (R05066, EC 1.1.1.31). Catalysed by 3-hydroxyisobutyrate dehydrogenase: QQ658_14615.
(S)-Methylmalonate semialdehyde => Methylmalonate. (S)-Methylmalonate semialdehyde + NAD+ + H2O <=> Methylmalonate + NADH + H+ (R03869, EC 1.2.1.3). Catalysed by aldehyde dehydrogenase (NAD+): QQ658_09815.
L-Valine <=> 3-Methyl-2-oxobutanoic acid. L-Valine + 2-Oxoglutarate <=> 3-Methyl-2-oxobutanoic acid + L-Glutamate (R01214, EC 2.6.1.42). Catalysed by branched-chain amino acid aminotransferase: QQ658_04525, QQ658_13440.
2-Methyl-3-oxopropanoate => Propanoyl-CoA. 2-Methyl-3-oxopropanoate + CoA + NAD+ <=> Propanoyl-CoA + CO2 + NADH + H+ (R00922, EC 1.2.1.27). Catalysed by malonate-semialdehyde dehydrogenase (acetylating) / methylmalonate-semialdehyde dehydrogenase: QQ658_10025.
L-Isoleucine <=> (S)-3-Methyl-2-oxopentanoic acid. L-Isoleucine + 2-Oxoglutarate <=> (S)-3-Methyl-2-oxopentanoic acid + L-Glutamate (R02199, EC 2.6.1.42). Catalysed by branched-chain amino acid aminotransferase: QQ658_04525, QQ658_13440.

Compounds on the reference map, across all species:
Acetyl-CoA; Thiamin diphosphate; Succinyl-CoA; Propanoyl-CoA; L-Leucine; 3-Methyl-2-oxobutanoic acid; Acetoacetate; L-Valine; 4-Methyl-2-oxopentanoate; Acetoacetyl-CoA; 2-Methyl-3-oxopropanoate; (S)-3-Hydroxy-3-methylglutaryl-CoA; L-Isoleucine; 2-Methylpropanoyl-CoA; (S)-3-Methyl-2-oxopentanoic acid; (S)-Methylmalonyl-CoA; (R)-3-Amino-2-methylpropanoate; (R)-Methylmalonyl-CoA; Methylmalonate; 3-Methylbutanoyl-CoA; 3-Methylcrotonyl-CoA; 3-Methylglutaconyl-CoA; L-3-Aminoisobutanoate; 2-Methylacetoacetyl-CoA; 2-Methylbut-2-enoyl-CoA; 2-Methylprop-2-enoyl-CoA; (2S,3S)-3-Hydroxy-2-methylbutanoyl-CoA; Branched chain fatty acid; 3-Hydroxyisovaleryl-CoA; (S)-3-Hydroxyisobutyryl-CoA; (S)-3-Hydroxyisobutyrate; (S)-Methylmalonate semialdehyde; Enzyme N6-(lipoyl)lysine; Enzyme N6-(dihydrolipoyl)lysine; 3-Methyl-1-hydroxybutyl-ThPP; [Dihydrolipoyllysine-residue (2-methylpropanoyl)transferase] S-(3-methylbutanoyl)dihydrolipoyllysine; 2-Methyl-1-hydroxypropyl-ThPP; [Dihydrolipoyllysine-residue (2-methylpropanoyl)transferase] S-(2-methylpropanoyl)dihydrolipoyllysine; 2-Methyl-1-hydroxybutyl-ThPP; [Dihydrolipoyllysine-residue (2-methylpropanoyl)transferase] S-(2-methylbutanoyl)dihydrolipoyllysine; (S)-2-Methylbutanoyl-CoA; 3-Hydroxyisovalerate

This pathway is Valine, leucine and isoleucine degradation - Propionimicrobium sp. PCR01-08-3.
KEGG pathway prop00280
Class: Metabolism > Amino acid metabolism

Related pathways:
Citrate cycle (TCA cycle); Pyrimidine metabolism; Valine, leucine and isoleucine biosynthesis; Propanoate metabolism; Terpenoid backbone biosynthesis
